# Protein translocation > chloroplast > thylakoid membrane SRP insertion system > SRP43-SRP54 transit complex > component cpSRP54

Organism: Eucalyptus grandis
Source: MapMan bin assignment (PLAZA 5.0)

Genes assigned to this bin (1):
- LOC104447746 (signal recognition particle 54 kDa protein, chloroplastic)

Identifier: 23.1.7.3.2
Parent bin: Protein translocation > chloroplast > thylakoid membrane SRP insertion system > SRP43-SRP54 transit complex
